CDP-diacylglycerol biosynthesis in Streptomyces echinatus

Class: Phospholipid metabolism. Proteins placed by automatic annotation (unreviewed entries).

Sub-pathway: CDP-diacylglycerol from sn-glycerol 3-phosphate
Step 3 of 3: phosphatidate cytidylyltransferase (EC 2.7.7.41). Genes: FHS34_005647 (A0A7W9PY86)
  a 1,2-diacyl-sn-glycero-3-phosphate + CTP + H(+) = a CDP-1,2-diacyl-sn-glycerol + diphosphate [RHEA:16229]
